One subsystem of AGORA2 Streptococcus agalactiae ERR2221173, a genome-scale metabolic model of Streptococcus agalactiae ERR2221173, version 2.01: 12 reactions and 10 genes.

1. 5-deoxyadenosine nuclosidase
   5-Deoxyadenosine + Water → 5-deoxyribose + Adenine  (cytosol)

2. Adenosylmethionine Decarboxylase, EC 4.1.1.50
   S-Adenosyl-L-methionine + proton → S-Adenosylmethioninamine + Carbon dioxide  (cytosol)

3. Arginine deiminase, EC 3.5.3.6
   L-arginine + Water → L-citrulline + Ammonium  (cytosol)
   Genes: ERR2221173.contigs.RAST.CDS.974

4. Carbamate kinase, EC 2.7.2.2
   ATP + Carbon dioxide + Ammonium ⇌ ADP + Carbamoyl phosphate + 2 proton  (cytosol)
   Genes: ERR2221173.contigs.RAST.CDS.1035 or ERR2221173.contigs.RAST.CDS.970

5. L-Erythro-4-Hydroxyglutamate:2-Oxoglutarate Aminotransferase, EC 2.6.1.1
   2-Oxoglutarate + erythro-4-hydroxy-L-glutamate(1-) → 4-hydroxy-2-oxoglutarate(2-) + L-glutamate  (cytosol)
   Genes: ERR2221173.contigs.RAST.CDS.795

6. 2-dehydro-3-deoxy-phosphogluconate aldolase, EC 4.1.2.14
   4-hydroxy-2-oxoglutarate(2-) ⇌ glyoxylate + Pyruvate  (cytosol)
   Genes: (ERR2221173.contigs.RAST.CDS.1534 or ERR2221173.contigs.RAST.CDS.1390) and (ERR2221173.contigs.RAST.CDS.1390 or ERR2221173.contigs.RAST.CDS.1534)

7. glutamate 5-kinase, EC 2.7.2.11
   ATP + L-glutamate → ADP + L-Glutamate 5-phosphate  (cytosol)
   Genes: ERR2221173.contigs.RAST.CDS.509

8. Glutamate-5-semialdehyde dehydrogenase, reversible, EC 1.2.1.41
   L-Glutamate 5-phosphate + proton + Nicotinamide adenine dinucleotide phosphate - reduced ⇌ L-Glutamate 5-semialdehyde + Nicotinamide adenine dinucleotide phosphate + hydrogenphosphate  (cytosol)
   Genes: ERR2221173.contigs.RAST.CDS.508

9. methylthioadenosine nucleosidase, EC 3.2.2.16
   5-Methylthioadenosine + Water → 5-Methylthio-D-ribose + Adenine  (cytosol)
   Genes: ERR2221173.contigs.RAST.CDS.1907 and ERR2221173.contigs.RAST.CDS.1907

10. ornithine transaminase, EC 2.6.1.13
   2-Oxoglutarate + Ornithine → L-Glutamate 5-semialdehyde + L-glutamate  (cytosol)

11. L-ProlineNADP+ 5-oxidoreductase, EC 1.5.1.2
   Nicotinamide adenine dinucleotide phosphate + L-proline ⇌ 1-Pyrroline-5-carboxylate + 2 proton + Nicotinamide adenine dinucleotide phosphate - reduced  (cytosol)
   Genes: ERR2221173.contigs.RAST.CDS.376

12. L-ProlineNAD+ 5-Oxidoreductase, EC 1.5.1.2, 1.5.99.8
   Nicotinamide adenine dinucleotide + L-proline → 1-Pyrroline-5-carboxylate + 2 proton + Nicotinamide adenine dinucleotide - reduced  (cytosol)
   Genes: ERR2221173.contigs.RAST.CDS.376

Genes: ERR2221173.contigs.RAST.CDS.974, ERR2221173.contigs.RAST.CDS.1035, ERR2221173.contigs.RAST.CDS.970, ERR2221173.contigs.RAST.CDS.1534, ERR2221173.contigs.RAST.CDS.1390, ERR2221173.contigs.RAST.CDS.795, ERR2221173.contigs.RAST.CDS.508, ERR2221173.contigs.RAST.CDS.509, ERR2221173.contigs.RAST.CDS.1907, ERR2221173.contigs.RAST.CDS.376

Subsystem: Arginine and proline metabolism